Glycolysis / Gluconeogenesis - Leadbetterella byssophila
KEGG pathway lby00010
Organism: Leadbetterella byssophila (Prokaryotes > Bacteria > Bacteroidota > Leadbetterella)
Derived from the reference map by orthology, which does not show that the pathway is active here.
Class: Metabolism > Carbohydrate metabolism

Glycolysis is the process of converting glucose into pyruvate and generating small amounts of ATP (energy) and NADH (reducing power). It is a central pathway that produces important precursor metabolites: six-carbon compounds of glucose-6P and fructose-6P and three-carbon compounds of glycerone-P, glyceraldehyde-3P, glycerate-3P, phosphoenolpyruvate, and pyruvate. Acetyl-CoA, another important precursor metabolite, is produced by oxidative decarboxylation of pyruvate. When the enzyme genes of this pathway are examined in completely sequenced genomes, the reaction steps of three-carbon compounds from glycerone-P to pyruvate form a conserved core module, which is found in almost all organisms and which sometimes contains operon structures in bacterial genomes. Gluconeogenesis is a synthesis pathway of glucose from noncarbohydrate precursors. It is essentially a reversal of glycolysis with minor variations of alternative paths.

[Glycolysis (Embden-Meyerhof pathway), glucose => pyruvate (module M00001, complete in this genome)]
1. alpha-D-Glucose => alpha-D-Glucose 6-phosphate. ATP + alpha-D-Glucose <=> ADP + alpha-D-Glucose 6-phosphate (R01786, EC 2.7.1.2). Catalysed by glucokinase: Lbys_2938.
2. alpha-D-Glucose 6-phosphate <=> D-Fructose 6-phosphate (R13199, EC 5.3.1.9). Catalysed by glucose-6-phosphate isomerase: Lbys_3384.
3. D-Fructose 6-phosphate => D-Fructose 1,6-bisphosphate. ATP + D-Fructose 6-phosphate <=> ADP + D-Fructose 1,6-bisphosphate (R00756, EC 2.7.1.11). Catalysed by 6-phosphofructokinase 1: Lbys_1517.
4. D-Fructose 1,6-bisphosphate <=> Glycerone phosphate + D-Glyceraldehyde 3-phosphate (R01068, EC 4.1.2.13). Catalysed by fructose-bisphosphate aldolase, class II: Lbys_0012, Lbys_3010.
5. Glycerone phosphate <=> D-Glyceraldehyde 3-phosphate. D-Glyceraldehyde 3-phosphate <=> Glycerone phosphate (R01015, EC 5.3.1.1). Catalysed by triosephosphate isomerase (TIM): Lbys_2063.
6. D-Glyceraldehyde 3-phosphate <=> 3-Phospho-D-glyceroyl phosphate. D-Glyceraldehyde 3-phosphate + Orthophosphate + NAD+ <=> 3-Phospho-D-glyceroyl phosphate + NADH + H+ (R01061, EC 1.2.1.12). Catalysed by glyceraldehyde 3-phosphate dehydrogenase (phosphorylating): Lbys_0926.
7. 3-Phospho-D-glyceroyl phosphate <=> 3-Phospho-D-glycerate. ATP + 3-Phospho-D-glycerate <=> ADP + 3-Phospho-D-glyceroyl phosphate (R01512, EC 2.7.2.3). Catalysed by phosphoglycerate kinase: Lbys_3021.
8. 3-Phospho-D-glycerate <=> 2-Phospho-D-glycerate. 2-Phospho-D-glycerate <=> 3-Phospho-D-glycerate (R01518, EC 5.4.2.12). Catalysed by 2,3-bisphosphoglycerate-independent phosphoglycerate mutase: Lbys_1671.
9. 2-Phospho-D-glycerate <=> Phosphoenolpyruvate. 2-Phospho-D-glycerate <=> Phosphoenolpyruvate + H2O (R00658, EC 4.2.1.11). Catalysed by enolase 1/2/3: Lbys_0613.
10. Phosphoenolpyruvate => Pyruvate. ATP + Pyruvate <=> ADP + Phosphoenolpyruvate (R00200, EC 2.7.1.40). Catalysed by pyruvate kinase: Lbys_2028.

[Gluconeogenesis, oxaloacetate => fructose-6P (module M00003, complete in this genome)]
1. Oxaloacetate => Phosphoenolpyruvate. ATP + Oxaloacetate <=> ADP + Phosphoenolpyruvate + CO2 (R00341, EC 4.1.1.49). Catalysed by phosphoenolpyruvate carboxykinase (ATP): Lbys_0454.
2. Phosphoenolpyruvate <=> 2-Phospho-D-glycerate. Reaction R00658 (Lbys_0613), as in step 9 of module M00001.
3. 2-Phospho-D-glycerate <=> 3-Phospho-D-glycerate. Reaction R01518 (Lbys_1671), as in step 8 of module M00001.
4. 3-Phospho-D-glycerate <=> 3-Phospho-D-glyceroyl phosphate. Reaction R01512 (Lbys_3021), as in step 7 of module M00001.
5. 3-Phospho-D-glyceroyl phosphate <=> D-Glyceraldehyde 3-phosphate. Reaction R01061 (Lbys_0926), as in step 6 of module M00001.
6. D-Glyceraldehyde 3-phosphate <=> Glycerone phosphate. Reaction R01015 (Lbys_2063), as in step 5 of module M00001.
7. Glycerone phosphate + D-Glyceraldehyde 3-phosphate <=> D-Fructose 1,6-bisphosphate. Reaction R01068 (Lbys_0012, Lbys_3010), as in step 4 of module M00001.
8. D-Fructose 1,6-bisphosphate => D-Fructose 6-phosphate. D-Fructose 1,6-bisphosphate + H2O <=> D-Fructose 6-phosphate + Orthophosphate (R00762, EC 3.1.3.11). Catalysed by fructose-1,6-bisphosphatase I: Lbys_0665.

[Pyruvate oxidation, pyruvate => acetyl-CoA (module M00307, complete in this genome)]
1. Pyruvate + Thiamin diphosphate => 2-(alpha-Hydroxyethyl)thiamine diphosphate. Pyruvate + Thiamin diphosphate <=> 2-(alpha-Hydroxyethyl)thiamine diphosphate + CO2 (R00014, EC 1.2.4.1). Catalysed by pyruvate dehydrogenase E1 component subunit alpha: Lbys_2059; pyruvate dehydrogenase E1 component subunit beta: Lbys_1402.
2. 2-(alpha-Hydroxyethyl)thiamine diphosphate + Enzyme N6-(lipoyl)lysine <=> [Dihydrolipoyllysine-residue acetyltransferase] S-acetyldihydrolipoyllysine + Thiamin diphosphate (R03270, EC 1.2.4.1). Catalysed by pyruvate dehydrogenase E1 component subunit alpha: Lbys_2059; pyruvate dehydrogenase E1 component subunit beta: Lbys_1402.
3. [Dihydrolipoyllysine-residue acetyltransferase] S-acetyldihydrolipoyllysine <=> Acetyl-CoA + Enzyme N6-(dihydrolipoyl)lysine. Acetyl-CoA + Enzyme N6-(dihydrolipoyl)lysine <=> CoA + [Dihydrolipoyllysine-residue acetyltransferase] S-acetyldihydrolipoyllysine (R02569, EC 2.3.1.12). Catalysed by pyruvate dehydrogenase E2 component (dihydrolipoyllysine-residue acetyltransferase): Lbys_1333.
* Alternative to steps 1-3: Pyruvate => Acetyl-CoA. Pyruvate + CoA + NAD+ <=> Acetyl-CoA + CO2 + NADH + H+ (R00209, EC 1.2.1.104). Catalysed by pyruvate dehydrogenase E1 component subunit alpha: Lbys_2059; pyruvate dehydrogenase E1 component subunit beta: Lbys_1402; dihydrolipoyl dehydrogenase: Lbys_2718, Lbys_3490; pyruvate dehydrogenase E2 component (dihydrolipoyllysine-residue acetyltransferase): Lbys_1333.
4. Enzyme N6-(dihydrolipoyl)lysine <=> Enzyme N6-(lipoyl)lysine. Enzyme N6-(dihydrolipoyl)lysine + NAD+ <=> Enzyme N6-(lipoyl)lysine + NADH + H+ (R07618, EC 1.8.1.4). Catalysed by dihydrolipoyl dehydrogenase: Lbys_2718, Lbys_3490.

[Further reactions]
* alpha-D-Glucose <=> beta-D-Glucose (R01602, EC 5.1.3.3). Catalysed by aldose 1-epimerase: Lbys_2505.
* beta-D-Glucose => beta-D-Glucose 6-phosphate. ATP + beta-D-Glucose <=> ADP + beta-D-Glucose 6-phosphate (R01600, EC 2.7.1.2). Catalysed by glucokinase: Lbys_2938.
* alpha-D-Glucose 6-phosphate <=> beta-D-Glucose 6-phosphate (R02739, EC 5.3.1.9). Catalysed by glucose-6-phosphate isomerase: Lbys_3384.
* alpha-D-Glucose 6-phosphate <=> beta-D-Fructose 6-phosphate (R02740, EC 5.3.1.9). Catalysed by glucose-6-phosphate isomerase: Lbys_3384.
* D-Glyceraldehyde 3-phosphate => 3-Phospho-D-glycerate. D-Glyceraldehyde 3-phosphate + NADP+ + H2O <=> 3-Phospho-D-glycerate + NADPH + H+ (R01058, EC 1.2.1.9). Catalysed by glyceraldehyde-3-phosphate dehydrogenase (NADP+): Lbys_2607.
* Acetate => Acetyl-CoA. ATP + Acetate + CoA <=> AMP + Diphosphate + Acetyl-CoA (R00235, EC 6.2.1.1). Catalysed by acetyl-CoA synthetase: Lbys_3134.
* Acetaldehyde <=> Acetate. Acetaldehyde + NAD+ + H2O <=> Acetate + NADH + H+ (R00710, EC 1.2.1.3). Catalysed by aldehyde dehydrogenase (NAD+): Lbys_0218, Lbys_2891.
* D-Glucose 1-phosphate => alpha-D-Glucose. D-Glucose 1-phosphate + H2O <=> alpha-D-Glucose + Orthophosphate (R00947, EC 3.1.3.10). Catalysed by glucose-1-phosphatase: Lbys_0312.
* D-Glucose 1-phosphate <=> alpha-D-Glucose 6-phosphate (R00959, EC 5.4.2.2). Catalysed by phosphoglucomutase: Lbys_1694.

[Compounds on the reference map, across all species]
Pyruvate; Acetyl-CoA; D-Glucose; Acetate; Oxaloacetate; Thiamin diphosphate; Phosphoenolpyruvate; Acetaldehyde; D-Fructose 6-phosphate; D-Glucose 1-phosphate; Glycerone phosphate; D-Glyceraldehyde 3-phosphate; (S)-Lactate; 3-Phospho-D-glycerate; beta-D-Glucose; 3-Phospho-D-glyceroyl phosphate; alpha-D-Glucose; D-Fructose 1,6-bisphosphate; Ethanol; 2-Phospho-D-glycerate; alpha-D-Glucose 6-phosphate; 2,3-Bisphospho-D-glycerate; beta-D-Glucose 6-phosphate; Salicin; 2-(alpha-Hydroxyethyl)thiamine diphosphate; Arbutin; Arbutin 6-phosphate; Salicin 6-phosphate; Enzyme N6-(lipoyl)lysine; Enzyme N6-(dihydrolipoyl)lysine; [Dihydrolipoyllysine-residue acetyltransferase] S-acetyldihydrolipoyllysine

[Modules complete in this genome]
* Glycolysis, core module involving three-carbon compounds (M00002)
* Gluconeogenesis, oxaloacetate => fructose-6P (M00003)
* Glycolysis (Embden-Meyerhof pathway), glucose => pyruvate (M00001)
* Pyruvate oxidation, pyruvate => acetyl-CoA (M00307)

[Related pathways]
* Citrate cycle (TCA cycle); Pentose phosphate pathway; Starch and sucrose metabolism; Pyruvate metabolism; Propanoate metabolism; Carbon fixation by Calvin cycle
